L-methionine biosynthesis via de novo pathway in Arachis duranensis

Class: Amino-acid biosynthesis. Proteins placed by automatic annotation (unreviewed entries).

Sub-pathway: L-homoserine from L-aspartate
Step 1 of 3: aspartate kinase (EC 2.7.2.4). Genes: LOC107494643 (A0A6P4DND2)
  L-aspartate + ATP = 4-phospho-L-aspartate + ADP [RHEA:23776]
Step 1 of 3: aspartate kinase (EC 2.7.2.4); homoserine dehydrogenase (EC 1.1.1.3). Genes: LOC107482303 (A0A6P4CW09)
  L-aspartate + ATP = 4-phospho-L-aspartate + ADP [RHEA:23776]
  L-homoserine + NADP(+) = L-aspartate 4-semialdehyde + NADPH + H(+) [RHEA:15761]
Step 2 of 3: aspartate-semialdehyde dehydrogenase (EC 1.2.1.11). Genes: LOC107481439 (A0A6P4D0C2)
  L-aspartate 4-semialdehyde + phosphate + NADP(+) = 4-phospho-L-aspartate + NADPH + H(+) [RHEA:24284]
Step 3 of 3: homoserine dehydrogenase (EC 1.1.1.3). Genes: LOC107491404 (A0A6P4DG26)
  L-homoserine + NADP(+) = L-aspartate 4-semialdehyde + NADPH + H(+) [RHEA:15761]

Sub-pathway: L-methionine from L-homocysteine (MetE route)
Step 1 of 1: 5-methyltetrahydropteroyltriglutamate--homocysteine S-methyltransferase (EC 2.1.1.14). Genes: LOC107471949 (A0A6P4BZV9), LOC107494407 (A0A6P4DTR3)
  5-methyltetrahydropteroyltri-L-glutamate + L-homocysteine = tetrahydropteroyltri-L-glutamate + L-methionine [RHEA:21196]
